Trehalose biosynthesis in Paraburkholderia aromaticivorans

Class: Glycan biosynthesis. Proteins placed by automatic annotation (unreviewed entries).

Member: alpha,alpha-trehalose-phosphate synthase (UDP-forming) (EC 2.4.1.15). Genes: otsA (CJU94_10555, A0A248VHR0), otsA (CJU94_15260, A0A248VK49), otsA (CJU94_19750, A0A248VMU6)
  D-glucose 6-phosphate + UDP-alpha-D-glucose = alpha,alpha-trehalose 6-phosphate + UDP + H(+) [RHEA:18889]
Member: trehalose-phosphatase (EC 3.1.3.12). Genes: otsB (CJU94_10550, A0A248VI76)
  alpha,alpha-trehalose 6-phosphate + H2O = alpha,alpha-trehalose + phosphate [RHEA:23420]
Other members. Genes: treZ (CJU94_29330, A0A248VT60)
